MapMan bin: Protein translocation > nucleus > nucleocytoplasmic transport > cargo receptor activities > transport karyopherin (XPO4)
Species: Marchantia polymorpha
Database: MapMan bin assignment (PLAZA 5.0)
Identifier: 23.5.1.2.12
Parent bin: Protein translocation > nucleus > nucleocytoplasmic transport > cargo receptor activities

Genes assigned to this bin (1):
- Mapoly0091s0014
